Pyridoxal 5'-phosphate biosynthesis in Ustilaginoidea virens

Class: Cofactor biosynthesis. Proteins placed by automatic annotation (unreviewed entries).

Member: pyridoxal 5'-phosphate synthase (glutamine hydrolyzing) (EC 4.3.3.6). Genes: UV8b_04221 (A0A063C4N1)
  aldehydo-D-ribose 5-phosphate + D-glyceraldehyde 3-phosphate + L-glutamine = pyridoxal 5'-phosphate + L-glutamate + phosphate + 3 H2O + H(+) [RHEA:31507]
